Pyruvate fermentation to lactate in Paenibacillus borealis

Class: Fermentation. Proteins placed by automatic annotation (unreviewed entries).

Sub-pathway: (S)-lactate from pyruvate
Step 1 of 1: L-lactate dehydrogenase (EC 1.1.1.27). Genes: ldh (PBOR_02255, A0A089L9W8), ldh (PBOR_19875, A0A089LFT4)
  (S)-lactate + NAD(+) = pyruvate + NADH + H(+) [RHEA:23444]
